Glycosaminoglycan degradation - Serinus canaria (common canary)
KEGG pathway scan00531
Organism: Serinus canaria (common canary) (Eukaryotes > Animals > Birds > Passeriformes)
The steps and any description are KEGG's general ones. This genome's genes are matched to them by orthology.
Class: Metabolism > Glycan biosynthesis and metabolism

[Heparan sulfate degradation (module M00078, complete in this genome)]
1. Heparan sulfate <=> (GlcA)2 (GlcN)1 (GlcNAc)1 (LIdoA)1 (S)4. Heparan sulfate + H2O <=> Heparan sulfate + G13034 (R07811, EC 3.2.1.166, 3.2.1.-). Catalysed by heparanase: HPSE (103826088); heparanase 2: HPSE2 (103814162).
2. (GlcA)2 (GlcN)1 (GlcNAc)1 (LIdoA)1 (S)4 => (GlcA)2 (GlcN)1 (GlcNAc)1 (LIdoA)1 (S)3. G13034 + H2O <=> G13035 + Sulfate (R07812, EC 3.1.6.13). Catalysed by iduronate 2-sulfatase: IDS (103816359).
3. (GlcA)2 (GlcN)1 (GlcNAc)1 (LIdoA)1 (S)3 => (GlcA)2 (GlcN)1 (GlcNAc)1 (S)3. G13035 + H2O <=> G13036 + L-Iduronic acid (R07813, EC 3.2.1.76). Catalysed by L-iduronidase: IDUA (103821276).
4. (GlcA)2 (GlcN)1 (GlcNAc)1 (S)3 => (GlcA)2 (GlcN)1 (GlcNAc)1 (S)2. G13036 + H2O <=> G13037 + Sulfate (R07814, EC 3.10.1.1). Catalysed by N-sulfoglucosamine sulfohydrolase: SGSH (103819936).
5. (GlcA)2 (GlcN)1 (GlcNAc)1 (S)2 => (GlcA)2 (GlcNAc)2 (S)2. Acetyl-CoA + G13037 <=> CoA + G13038 (R07815, EC 2.3.1.78). Catalysed by heparan-alpha-glucosaminide N-acetyltransferase: HGSNAT (103826250).
6. (GlcA)2 (GlcNAc)2 (S)2 => (GlcA)2 (GlcNAc)1 (S)2. G13038 + H2O <=> G13039 + N-Acetyl-D-glucosamine (R07816, EC 3.2.1.50). Catalysed by alpha-N-acetylglucosaminidase: NAGLU (103821706).
7. (GlcA)2 (GlcNAc)1 (S)2 => (GlcA)2 (GlcNAc)1 (S)1. Reaction R07817. No gene is listed for this step.
8. (GlcA)2 (GlcNAc)1 (S)1 => (GlcA)1 (GlcNAc)1 (S)1. G13040 + H2O <=> G09660 + D-Glucuronate (R07818, EC 3.2.1.31). Catalysed by beta-glucuronidase: GUSB (103820271).
9. (GlcA)1 (GlcNAc)1 (S)1 => (GlcA)1 (GlcNAc)1. G09660 + H2O <=> G02632 + Sulfate (R07819, EC 3.1.6.14). Catalysed by N-acetylglucosamine-6-sulfatase: GNS (103820401).

[Keratan sulfate degradation (module M00079, complete in this genome)]
1. Keratan sulfate => (Gal)2 (GlcNAc)2 (S)3. Reaction R07805. No gene is listed for this step.
2. (Gal)2 (GlcNAc)2 (S)3 => (Gal)2 (GlcNAc)2 (S)2. G01945 + H2O <=> G01977 + Sulfate (R07806, EC 3.1.6.4). Catalysed by N-acetylgalactosamine-6-sulfatase: GALNS (103816759).
3. (Gal)2 (GlcNAc)2 (S)2 => (Gal)1 (GlcNAc)2 (S)2. G01977 + H2O <=> G13073 + D-Galactose (R07807, EC 3.2.1.23). Catalysed by beta-galactosidase: GLB1 (103813171).
4. (Gal)1 (GlcNAc)2 (S)2 => (Gal)1 (GlcNAc)2 (S)1. G13073 + H2O <=> G13074 + Sulfate (R07808, EC 3.1.6.14). Catalysed by N-acetylglucosamine-6-sulfatase: GNS.
5. (Gal)1 (GlcNAc)2 (S)1 => (Gal)1 (GlcNAc)1 (S)1. G13074 + H2O <=> G01391 + N-Acetyl-D-glucosamine (R07809, EC 3.2.1.52). Catalysed by hexosaminidase: HEXA (103816148), HEXB (103819481).
Alternative to steps 4-5: (Gal)1 (GlcNAc)2 (S)2 => (Gal)1 (GlcNAc)1 (S)1. G13073 + H2O <=> G01391 + N-Acetyl-D-glucosamine 6-sulfate (R07810, EC 3.2.1.52). Catalysed by hexosaminidase: HEXA, HEXB.

[Dermatan sulfate degradation (module M00076, complete in this genome)]
1. Dermatan sulfate => (GalNAc)2 (GlcA)1 (LIdoA)1 (S)3. Reaction R07820. No gene is listed for this step.
2. (GalNAc)2 (GlcA)1 (LIdoA)1 (S)3 => (GalNAc)2 (GlcA)1 (LIdoA)1 (S)2. G13041 + H2O <=> G13042 + Sulfate (R07821, EC 3.1.6.13). Catalysed by iduronate 2-sulfatase: IDS.
3. (GalNAc)2 (GlcA)1 (LIdoA)1 (S)2 => (GalNAc)2 (GlcA)1 (S)2. G13042 + H2O <=> G12336 + L-Iduronic acid (R07822, EC 3.2.1.76). Catalysed by L-iduronidase: IDUA.
4. (GalNAc)2 (GlcA)1 (S)2 => (GalNAc)2 (GlcA)1 (S)1. G12336 + H2O <=> G13043 + Sulfate (R07823, EC 3.1.6.12). Catalysed by arylsulfatase B: ARSB (103819543).
5. (GalNAc)2 (GlcA)1 (S)1 => DWA-2. G13043 + H2O <=> DWA-2 + N-Acetylgalactosamine (R07824, EC 3.2.1.35). Catalysed by hyaluronoglucosaminidase: SPAM1 (103813480), 103813696, HYAL2 (103816969), HYAL1 (103817140), HYAL3 (103824300).

[Further reactions]
(GalNAc)2 (GlcA)1 (S)2 => DWA-2. G12336 + H2O <=> DWA-2 + N-Acetylgalactosamine 4-sulfate (R07825, EC 3.2.1.35). Catalysed by hyaluronoglucosaminidase: SPAM1, 103813696, HYAL2, HYAL1, HYAL3.
Hyaluronic acid => (GlcA)2 (GlcNAc)2. Hyaluronic acid + H2O <=> Hyaluronic acid + G00526 (R10905, EC 3.2.1.35). Catalysed by hyaluronoglucosaminidase: SPAM1, 103813696, HYAL2, HYAL1, HYAL3.
(GlcA)2 (GlcNAc)2 => (GlcA)1 (GlcNAc)2. G00526 + H2O <=> G00711 + D-Glucuronate (R10830, EC 3.2.1.31). Catalysed by beta-glucuronidase: GUSB.

[Compounds on the reference map, across all species]
Dermatan sulfate; Keratan sulfate; Chondroitin 4-sulfate; Heparan sulfate; (GlcA)2 (GlcNAc)2; (GlcA)1 (GlcNAc)2; DWA-2; (Gal)1 (GlcNAc)1 (S)1; (Gal)2 (GlcNAc)2 (S)3; (Gal)2 (GlcNAc)2 (S)2; (GlcA)1 (GlcNAc)1; (GlcA)1 (GlcNAc)1 (S)1; (GlcA)1 (GlcNAc)1; Hyaluronic acid; (GalNAc)2 (GlcA)1 (S)2; (GlcA)2 (GlcN)1 (GlcNAc)1 (LIdoA)1 (S)4; (GlcA)2 (GlcN)1 (GlcNAc)1 (LIdoA)1 (S)3; (GlcA)2 (GlcN)1 (GlcNAc)1 (S)3; (GlcA)2 (GlcN)1 (GlcNAc)1 (S)2; (GlcA)2 (GlcNAc)2 (S)2; (GlcA)2 (GlcNAc)1 (S)2; (GlcA)2 (GlcNAc)1 (S)1; (GalNAc)2 (GlcA)1 (LIdoA)1 (S)3; (GalNAc)2 (GlcA)1 (LIdoA)1 (S)2; (GalNAc)2 (GlcA)1 (S)1; (Gal)1 (GlcNAc)2 (S)2; (Gal)1 (GlcNAc)2 (S)1

[Modules complete in this genome]
Dermatan sulfate degradation (M00076)
Chondroitin sulfate degradation (M00077)
Heparan sulfate degradation (M00078)
Keratan sulfate degradation (M00079)

[Related pathways]
Glycosaminoglycan biosynthesis - chondroitin sulfate / dermatan sulfate; Glycosaminoglycan biosynthesis - keratan sulfate; Glycosaminoglycan biosynthesis - heparan sulfate / heparin
